Organism: Schrenkiella parvula
Source: MapMan bin assignment (PLAZA 5.0)

Genes assigned to this bin (1):
- Sp6g22170

MapMan bin: Secondary metabolism > terpenoids > methylerythritol phosphate (MEP) pathway > 4-hydroxy-3-methylbut-2-enyl diphosphate synthase
Identifier: 9.1.2.7
Parent bin: Secondary metabolism > terpenoids > methylerythritol phosphate (MEP) pathway
